Organism: Gelatoporia subvermispora B. Proteins placed by automatic annotation (unreviewed entries).

Sub-pathway: CO(2) and NH(3) from urea (urease route)
Step 1 of 1: urease (EC 3.5.1.5). Genes: CERSUDRAFT_117613 (M2R6X1)
  urea + 2 H2O + H(+) = hydrogencarbonate + 2 NH4(+) [RHEA:20557]

Pathway: urea degradation (nitrogen metabolism) in Gelatoporia subvermispora B.
